# SHISA2
Organism: Homo sapiens
Evidence: text mining, prediction, high-throughput screens or automatic expansion of pathway diagrams; not curated as such by hand
Identifier: Q6UWI4
Protein name: Protein shisa-2 homolog

Text-mined or predicted regulation:
Transcription factors without a cited paper, each regulates transcription of SHISA2: CTCF, PRDM14, TFAP2C [PAZAR, DoRothEA confidence D]; EP300, RAD21 [ENCODE-distal]

Intercellular roles and location: intracellular, transmembrane, transmembrane predicted